Arginine biosynthesis in Pacificitalea manganoxidans DY25

Genome GCF_002504165.1 (Alphaproteobacteria); 12 of 12 orthologous groups present.

- ArgA, N-acetylglutamate synthase (COG1246; EC 2.3.1.1): CBW24_RS01395 (WP_097372439.1, 157 aa)
  L-glutamate + acetyl-CoA = N-acetyl-L-glutamate + CoA + H(+)
- ArgJ, Glutamate N-acetyltransferase (ornithine transacetylase) (COG1364; EC 2.3.1.1;EC 2.3.1.35): CBW24_RS01855 (WP_097372493.1, 416 aa)
  L-glutamate + acetyl-CoA = N-acetyl-L-glutamate + CoA + H(+); N(2)-acetyl-L-ornithine + L-glutamate = N-acetyl-L-glutamate + L-ornithine
- ArgB, N-acetylglutamate kinase (COG0548; EC 2.7.2.8): CBW24_RS13465 (WP_097373883.1, 290 aa)
  N-acetyl-L-glutamate + ATP = N-acetyl-L-glutamyl 5-phosphate + ADP
- ArgC, N-acetyl-gamma-glutamylphosphate reductase (COG0002; EC 1.2.1.38): CBW24_RS09615 (WP_097373455.1, 342 aa)
  N-acetyl-L-glutamate 5-semialdehyde + phosphate + NADP(+) = N-acetyl-L-glutamyl 5-phosphate + NADPH + H(+)
- ArgD, Acetylornithine aminotransferase (COG0160; EC 2.6.1.11): CBW24_RS03475 (WP_097372689.1, 433 aa), CBW24_RS05550 (WP_097372931.1, 429 aa), CBW24_RS15810 (WP_097374354.1, 422 aa)
  N(2)-acetyl-L-ornithine + 2-oxoglutarate = N-acetyl-L-glutamate 5-semialdehyde + L-glutamate
- ArgD, Acetylornithine aminotransferase (COG4992; EC 2.6.1.11;EC 2.6.1.17): CBW24_RS02510 (WP_097372572.1, 396 aa)
  N(2)-acetyl-L-ornithine + 2-oxoglutarate = N-acetyl-L-glutamate 5-semialdehyde + L-glutamate; N-succinyl-(2S,6S)-2,6-diaminopimelate + 2-oxoglutarate = (S)-2-succinylamino-6-oxoheptanedioate + L-glutamate
- ArgE, Acetylornithine deacetylase (COG0624; EC 3.5.1.16): CBW24_RS00435 (WP_097372306.1, 383 aa), CBW24_RS03610 (WP_097372707.1, 408 aa), CBW24_RS03635 (WP_198405225.1, 439 aa), CBW24_RS07590 (WP_097373186.1, 416 aa), CBW24_RS10280 (WP_097373531.1, 470 aa), CBW24_RS12540 (WP_097373792.1, 403 aa), CBW24_RS16000 (WP_097374376.1, 419 aa)
  N(2)-acetyl-L-ornithine + H2O = L-ornithine + acetate
- CarA, Carbamoylphosphate synthase small subunit (COG0505; EC 6.3.5.5): CBW24_RS05290 (WP_097372901.1, 386 aa)
  hydrogencarbonate + L-glutamine + 2 ATP + H2O = carbamoyl phosphate + L-glutamate + 2 ADP + phosphate + 2 H(+)
- CarB, Carbamoylphosphate synthase large subunit (COG0458; EC 6.3.5.5): CBW24_RS10465 (WP_097373546.1, 1094 aa)
  hydrogencarbonate + L-glutamine + 2 ATP + H2O = carbamoyl phosphate + L-glutamate + 2 ADP + phosphate + 2 H(+)
- ArgF, Ornithine carbamoyltransferase (COG0078; EC 2.1.3.3): CBW24_RS02505 (WP_097372571.1, 310 aa)
  carbamoyl phosphate + L-ornithine = L-citrulline + phosphate + H(+)
- ArgG, Argininosuccinate synthase (COG0137; EC 6.3.4.5): CBW24_RS00530 (WP_088663098.1, 407 aa)
  L-citrulline + L-aspartate + ATP = 2-(N(omega)-L-arginino)succinate + AMP + diphosphate + H(+)
- ArgH, Argininosuccinate lyase (COG0165; EC 4.3.2.1): CBW24_RS13845 (WP_097373902.1, 465 aa)
  2-(N(omega)-L-arginino)succinate = fumarate + L-arginine
